Ascorbate and aldarate metabolism - Oratosquilla oratoria (Japanese mantis shrimp)
KEGG pathway oot00053
Organism: Oratosquilla oratoria (Japanese mantis shrimp) (Eukaryotes > Animals > other Arthropods > Crustaceans)
Genes are placed on KEGG's reference pathway by orthology. The organism may not use every step.
Only part of this genome's gene assignments is listed here.
Class: Metabolism > Carbohydrate metabolism

## UDP-GlcA biosynthesis, myo-inositol => GlcA => UDP-GlcA (module M00994, partly present)
1) myo-Inositol => D-Glucuronate. myo-Inositol + Oxygen <=> D-Glucuronate + H2O (R01184, EC 1.13.99.1). Catalysed by inositol oxygenase: Miox (143034584).
2) D-Glucuronate <=> D-Glucuronate 1-phosphate. ATP + D-Glucuronate <=> ADP + D-Glucuronate 1-phosphate (R01476, EC 2.7.1.43). Catalysed by glucuronokinase: 143037500.
3) D-Glucuronate 1-phosphate => UDP-glucuronate. Reaction R01381.

## Further reactions
  UDP-glucose => UDP-glucuronate. UDP-glucose + H2O + 2 NAD+ <=> UDP-glucuronate + 2 NADH + 2 H+ (R00286, EC 1.1.1.22). Catalysed by UDPglucose 6-dehydrogenase: sgl (143024668).
  UDP-glucuronate <=> beta-D-Glucuronoside. UDP-glucuronate + ROH <=> UDP + beta-D-Glucuronoside (R01383, EC 2.4.1.17). Catalysed by glucuronosyltransferase: 143035516, 143035802.
  D-Glucuronate <=> L-Gulonate. L-Gulonate + NADP+ <=> D-Glucuronate + NADPH + H+ (R01481, EC 1.1.1.2). Catalysed by alcohol dehydrogenase (NADP+): 143018500.
  UDP-glucuronate => D-Glucuronate. UDP-glucuronate + H2O <=> UDP + D-Glucuronate (R08615, EC 2.4.1.17). Catalysed by glucuronosyltransferase: 143035516, 143035802.
  D-Glucuronolactone <=> D-Glucarate. D-Glucuronolactone + NAD+ + 2 H2O <=> D-Glucarate + NADH + H+ (R02957, EC 1.2.1.3). Catalysed by aldehyde dehydrogenase (NAD+): 143038575; aldehyde dehydrogenase family 9 member A1: 143022425; aldehyde dehydrogenase family 7 member A1: Aldh7A1 (143028627).
  2,5-Dioxopentanoate <=> 2-Oxoglutarate. 2,5-Dioxopentanoate + NADP+ + H2O <=> 2-Oxoglutarate + NADPH + H+ (R00264, EC 1.2.1.3). Catalysed by aldehyde dehydrogenase (NAD+): 143038575.
